Organism: Homo sapiens
Evidence: text mining, prediction, high-throughput screens or automatic expansion of pathway diagrams; not curated as such by hand

Text-mined or predicted regulation:
1. Transcription factors without a cited paper, each regulates transcription of [this gene product]: CEBPA, FOS, FOXA1, FOXP1, GATA2, GATA3, TFAP2C, TP53 [PAZAR, DoRothEA confidence D]; CTCF, MITF [ARACNe-GTEx, PAZAR, DoRothEA confidence D]; EP300 [ENCODE-distal]; SPI1, STAT1 [JASPAR, PAZAR, DoRothEA confidence C]

Target: FIG4
Identifier: Q92562
Protein name: Polyphosphoinositide phosphatase